One subsystem of EMBL GEMs Fischerella thermalis PCC 7521, a genome-scale metabolic model of Fischerella thermalis PCC 7521: 102 reactions and 16 genes.
The model file names no subsystems; reactions are grouped by the subsystem or pathway that their identifiers have in BiGG, VMH, KEGG or MetaCyc, so a group may be only a fragment of its pathway.

1. Acyl-(acyl carrier protein):phosphate acyltransferase (C12:0)
   Dodecanoyl-ACP (n-C12:0ACP) + H+ + Phosphate -> Acyl carrier protein + Dodecanoly-phosphate (n-C12:0)  (cytosol)
   Genes: plsX [WP_009457182_1]

2. Acylphosphatase (C12:0)
   Dodecanoly-phosphate (n-C12:0) + H2O -> Dodecanoate (n-C12:0) + 2 H+ + Phosphate  (cytosol)
   Genes: UYK_RS0109675 [WP_016871326_1]

3. 2-acyl-glycerophospho-ethanolamine acyltransferase (n-C12:0)
   2-Acyl-sn-glycero-3-phosphoethanolamine (n-C12:0) + ATP + Dodecanoate (n-C12:0) -> AMP + Phosphatidylethanolamine (didodecanoyl, n-C12:0) + Diphosphate  (cytosol)
   Genes: WP_050815573.1

4. 2-acyl-glycerophospho-glycerol acyltransferase (n-C12:0)
   2-Acyl-sn-glycero-3-phosphoglycerol (n-C12:0) + ATP + Dodecanoate (n-C12:0) -> AMP + Phosphatidylglycerol (didodecanoyl, n-C12:0) + Diphosphate  (cytosol)
   Genes: WP_050815573.1

5. Acyl-(acyl carrier protein):phosphate acyltransferase (C14:0)
   H+ + Myristoyl-ACP (n-C14:0ACP) + Phosphate -> Acyl carrier protein + Tetradecanoyl-phosphate (n-C14:0)  (cytosol)
   Genes: plsX [WP_009457182_1]

6. Acylphosphatase (C14:0)
   H2O + Tetradecanoyl-phosphate (n-C14:0) -> 2 H+ + Phosphate + Tetradecanoate (n-C14:0)  (cytosol)
   Genes: UYK_RS0109675 [WP_016871326_1]

7. 2-acyl-glycerophospho-ethanolamine acyltransferase (n-C14:0)
   2-Acyl-sn-glycero-3-phosphoethanolamine (n-C14:0) + ATP + Tetradecanoate (n-C14:0) -> AMP + Phosphatidylethanolamine (ditetradecanoyl, n-C14:0) + Diphosphate  (cytosol)
   Genes: WP_050815573.1

8. 2-acyl-glycerophospho-glycerol acyltransferase (n-C14:0)
   2-Acyl-sn-glycero-3-phosphoglycerol (n-C14:0) + ATP + Tetradecanoate (n-C14:0) -> AMP + Phosphatidylglycerol (ditetradecanoyl, n-C14:0) + Diphosphate  (cytosol)
   Genes: WP_050815573.1

9. Acyl-(acyl carrier protein):phosphate acyltransferase (C14:1)
   H+ + Phosphate + Cis-tetradec-7-enoyl-[acyl-carrier protein] (n-C14:1) -> Acyl carrier protein + Tetradecanoyl-phosphate (n-C14:1)  (cytosol)
   Genes: plsX [WP_009457182_1]

10. Acylphosphatase (C14:1)
   H2O + Tetradecanoyl-phosphate (n-C14:1) -> 2 H+ + Phosphate + Tetradecenoate (n-C14:1)  (cytosol)
   Genes: UYK_RS0109675 [WP_016871326_1]

11. 2-acyl-glycerophospho-ethanolamine acyltransferase (n-C14:1)
   2-Acyl-sn-glycero-3-phosphoethanolamine (n-C14:1) + ATP + Tetradecenoate (n-C14:1) -> AMP + Phosphatidylethanolamine (ditetradec-7-enoyl, n-C14:1) + Diphosphate  (cytosol)
   Genes: WP_050815573.1

12. 2-acyl-glycerophospho-glycerol acyltransferase (n-C14:1)
   2-Acyl-sn-glycero-3-phosphoglycerol (n-C14:1) + ATP + Tetradecenoate (n-C14:1) -> AMP + Phosphatidylglycerol (ditetradec-7-enoyl, n-C14:1) + Diphosphate  (cytosol)
   Genes: WP_050815573.1

13. Acyl-(acyl carrier protein):phosphate acyltransferase (C16:0)
   H+ + Palmitoyl-ACP (n-C16:0ACP) + Phosphate -> Acyl carrier protein + Hexadecanoyl-phosphate (n-C16:0)  (cytosol)
   Genes: plsX [WP_009457182_1]

14. Acylphosphatase (C16:0)
   H2O + Hexadecanoyl-phosphate (n-C16:0) -> 2 H+ + Hexadecanoate (n-C16:0) + Phosphate  (cytosol)
   Genes: UYK_RS0109675 [WP_016871326_1]

15. 2-acyl-glycerophospho-ethanolamine acyltransferase (n-C16:0), EC 2.3.1.40
   2-Acyl-sn-glycero-3-phosphoethanolamine (n-C16:0) + ATP + Hexadecanoate (n-C16:0) -> AMP + Phosphatidylethanolamine (dihexadecanoyl, n-C16:0) + Diphosphate  (cytosol)
   Genes: WP_050815573.1

16. 2-acyl-glycerophospho-glycerol acyltransferase (n-C16:0)
   2-Acyl-sn-glycero-3-phosphoglycerol (n-C16:0) + ATP + Hexadecanoate (n-C16:0) -> AMP + Phosphatidylglycerol (dihexadecanoyl, n-C16:0) + Diphosphate  (cytosol)
   Genes: WP_050815573.1

17. Acyl-(acyl carrier protein):phosphate acyltransferase (C16:1)
   H+ + Cis-hexadec-9-enoyl-[acyl-carrier protein] (n-C16:1) + Phosphate -> Acyl carrier protein + Hexadecanoyl-phosphate (n-C16:1)  (cytosol)
   Genes: plsX [WP_009457182_1]

18. Acylphosphatase (C16:1)
   H2O + Hexadecanoyl-phosphate (n-C16:1) -> 2 H+ + Hexadecenoate (n-C16:1) + Phosphate  (cytosol)
   Genes: UYK_RS0109675 [WP_016871326_1]

19. 2-acyl-glycerophospho-ethanolamine acyltransferase (n-C16:1)
   2-Acyl-sn-glycero-3-phosphoethanolamine (n-C16:1) + ATP + Hexadecenoate (n-C16:1) -> AMP + Phosphatidylethanolamine (dihexadec-9enoyl, n-C16:1) + Diphosphate  (cytosol)
   Genes: WP_050815573.1

20. 2-acyl-glycerophospho-glycerol acyltransferase (n-C16:1)
   2-Acyl-sn-glycero-3-phosphoglycerol (n-C16:1) + ATP + Hexadecenoate (n-C16:1) -> AMP + Phosphatidylglycerol (dihexadec-9-enoyl, n-C16:1) + Diphosphate  (cytosol)
   Genes: WP_050815573.1

21. Acyl-(acyl carrier protein):phosphate acyltransferase (C18:0)
   H+ + Octadecanoyl-ACP (n-C18:0ACP) + Phosphate -> Acyl carrier protein + Octadecanoyl-phosphate (n-C18:0)  (cytosol)
   Genes: plsX [WP_009457182_1]

22. Acylphosphatase (C18:0)
   H2O + Octadecanoyl-phosphate (n-C18:0) -> 2 H+ + Octadecanoate (n-C18:0) + Phosphate  (cytosol)
   Genes: UYK_RS0109675 [WP_016871326_1]

23. 2-acyl-glycerophospho-ethanolamine acyltransferase (n-C18:0), EC 2.3.1.40
   2-Acyl-sn-glycero-3-phosphoethanolamine (n-C18:0) + ATP + Octadecanoate (n-C18:0) -> AMP + Phosphatidylethanolamine (dioctadecanoyl, n-C18:0) + Diphosphate  (cytosol)
   Genes: WP_050815573.1

24. 2-acyl-glycerophospho-glycerol acyltransferase (n-C18:0)
   2-Acyl-sn-glycero-3-phosphoglycerol (n-C18:0) + ATP + Octadecanoate (n-C18:0) -> AMP + Phosphatidylglycerol (dioctadecanoyl, n-C18:0) + Diphosphate  (cytosol)
   Genes: WP_050815573.1

25. Acyl-(acyl carrier protein):phosphate acyltransferase (C18:1)
   H+ + Cis-octadec-11-enoyl-[acyl-carrier protein] (n-C18:1) + Phosphate -> Acyl carrier protein + Octadecanoyl-phosphate (n-C18:1)  (cytosol)
   Genes: plsX [WP_009457182_1]

26. Acylphosphatase (C18:1)
   H2O + Octadecanoyl-phosphate (n-C18:1) -> 2 H+ + Octadecenoate (n-C18:1) + Phosphate  (cytosol)
   Genes: UYK_RS0109675 [WP_016871326_1]

27. 2-acyl-glycerophospho-ethanolamine acyltransferase (n-C18:1)
   2-Acyl-sn-glycero-3-phosphoethanolamine (n-C18:1) + ATP + Octadecenoate (n-C18:1) -> AMP + Phosphatidylethanolamine (dioctadec-11-enoyl, n-C18:1) + Diphosphate  (cytosol)
   Genes: WP_050815573.1

28. 2-acyl-glycerophospho-glycerol acyltransferase (n-C18:1)
   2-Acyl-sn-glycero-3-phosphoglycerol (n-C18:1) + ATP + Octadecenoate (n-C18:1) -> AMP + Phosphatidylglycerol (dioctadec-11-enoyl, n-C18:1) + Diphosphate  (cytosol)
   Genes: WP_050815573.1

29. Diacylglycerol kinase (n-C16:0), EC 2.7.1.107
   1,2-Diacyl-sn-glycerol (dihexadecanoyl, n-C16:0) + ATP -> ADP + H+ + 1,2-dihexadecanoyl-sn-glycerol 3-phosphate  (cytosol)
   Genes: UYK_RS0101700 [WP_009455362_1]

30. CDP-diacylglycerol synthetase (n-C16:0), EC 2.7.7.41
   CTP + H+ + 1,2-dihexadecanoyl-sn-glycerol 3-phosphate -> CDP-1,2-dihexadecanoylglycerol + Diphosphate  (cytosol)
   Genes: UYK_RS0103665 [WP_016870920_1]

31. Phosphatidylglycerol synthase (n-C16:0), EC 2.7.8.5
   CDP-1,2-dihexadecanoylglycerol + Glycerol 3-phosphate -> CMP + H+ + Phosphatidylglycerophosphate (dihexadecanoyl, n-C16:0)  (cytosol)
   Genes: pgsA [WP_009456281_1]

32. Phosphatidylserine syntase (n-C16:0), EC 2.7.8.8
   CDP-1,2-dihexadecanoylglycerol + L-Serine -> CMP + H+ + Phosphatidylserine (dihexadecanoyl, n-C16:0)  (cytosol)

33. Phosphatidylserine decarboxylase (n-C16:0), EC 4.1.1.65
   H+ + Phosphatidylserine (dihexadecanoyl, n-C16:0) -> CO2 + Phosphatidylethanolamine (dihexadecanoyl, n-C16:0)  (cytosol)

34. Diacylglycerol kinase (n-C16:1)
   1,2-Diacyl-sn-glycerol (dihexadec-9-enoyl, n-C16:1) + ATP -> ADP + H+ + 1,2-dihexadec-9-enoyl-sn-glycerol 3-phosphate  (cytosol)
   Genes: UYK_RS0101700 [WP_009455362_1]

35. CDP-diacylglycerol synthetase (n-C16:1), EC 2.7.7.41
   CTP + H+ + 1,2-dihexadec-9-enoyl-sn-glycerol 3-phosphate -> CDP-1,2-dihexadec-9-enoylglycerol + Diphosphate  (cytosol)
   Genes: UYK_RS0103665 [WP_016870920_1]

36. Phosphatidylglycerol synthase (n-C16:1), EC 2.7.8.5
   CDP-1,2-dihexadec-9-enoylglycerol + Glycerol 3-phosphate -> CMP + H+ + Phosphatidylglycerophosphate (dihexadec-9-enoyl, n-C16:1)  (cytosol)
   Genes: pgsA [WP_009456281_1]

37. Diacylglycerol kinase (n-C18:1)
   1,2-Diacyl-sn-glycerol (dioctadec-11-enoyl, n-C18:1) + ATP -> ADP + H+ + 1,2-dioctadec-11-enoyl-sn-glycerol 3-phosphate  (cytosol)
   Genes: UYK_RS0101700 [WP_009455362_1]

38. CDP-diacylglycerol synthetase (n-C18:1), EC 2.7.7.41
   CTP + H+ + 1,2-dioctadec-11-enoyl-sn-glycerol 3-phosphate -> CDP-1,2-dioctadec-11-enoylglycerol + Diphosphate  (cytosol)
   Genes: UYK_RS0103665 [WP_016870920_1]

39. Phosphatidylglycerol synthase (n-C18:1), EC 2.7.8.5
   CDP-1,2-dioctadec-11-enoylglycerol + Glycerol 3-phosphate -> CMP + H+ + Phosphatidylglycerophosphate (dioctadec-11-enoyl, n-C18:1)  (cytosol)
   Genes: pgsA [WP_009456281_1]

40. Lysophospholipase L2 (2-acylglycerophosphoethanolamine, n-C16:0), EC 3.1.1.5
   2-Acyl-sn-glycero-3-phosphoethanolamine (n-C16:0) + H2O -> Sn-Glycero-3-phosphoethanolamine + H+ + Hexadecanoate (n-C16:0)  (cytosol)
   Genes: UYK_RS0120515 [WP_009456393_1]

41. Glycerophosphodiester phosphodiesterase (Glycerophosphoethanolamine), EC 3.1.4.46
   Sn-Glycero-3-phosphoethanolamine + H2O -> Ethanolamine + Glycerol 3-phosphate + H+  (cytosol)
   Genes: UYK_RS0100515 [WP_016870700_1]

42. Glycerol-3-phosphate acyltransferase (C12:0), EC 2.3.1.15
   Dodecanoyl-ACP (n-C12:0ACP) + Glycerol 3-phosphate -> 1-dodecanoyl-sn-glycerol 3-phosphate + Acyl carrier protein  (cytosol)
   Genes: plsX [WP_009457182_1]

43. 1-tetradecanoyl-sn-glycerol 3-phosphate O-acyltransferase (n-C12:0), EC 2.3.1.51
   1-dodecanoyl-sn-glycerol 3-phosphate + Dodecanoyl-ACP (n-C12:0ACP) -> Acyl carrier protein + 1,2-didodecanoyl-sn-glycerol 3-phosphate  (cytosol)
   Genes: UYK_RS0113920 [WP_009457187_1] or UYK_RS0107370 [WP_016871185_1]

44. Phosphatidate phosphatase (n-C12:0)
   H2O + 1,2-didodecanoyl-sn-glycerol 3-phosphate -> 1,2-Diacyl-sn-glycerol (didodecanoyl, n-C12:0) + Phosphate  (cytosol)

45. Diacylglycerol kinase (n-C12:0)
   1,2-Diacyl-sn-glycerol (didodecanoyl, n-C12:0) + ATP -> ADP + H+ + 1,2-didodecanoyl-sn-glycerol 3-phosphate  (cytosol)
   Genes: UYK_RS0101700 [WP_009455362_1]

46. Glycerol-3-phosphate acyltransferase (C14:0), EC 2.3.1.15
   Glycerol 3-phosphate + Myristoyl-ACP (n-C14:0ACP) -> 1-tetradecanoyl-sn-glycerol 3-phosphate + Acyl carrier protein  (cytosol)
   Genes: plsX [WP_009457182_1]

47. 1-tetradecanoyl-sn-glycerol 3-phosphate O-acyltransferase (n-C14:0), EC 2.3.1.51
   1-tetradecanoyl-sn-glycerol 3-phosphate + Myristoyl-ACP (n-C14:0ACP) -> Acyl carrier protein + 1,2-ditetradecanoyl-sn-glycerol 3-phosphate  (cytosol)
   Genes: UYK_RS0113920 [WP_009457187_1] or UYK_RS0107370 [WP_016871185_1]

48. Phosphatidate phosphatase (n-C14:0)
   H2O + 1,2-ditetradecanoyl-sn-glycerol 3-phosphate -> 1,2-Diacyl-sn-glycerol (ditetradecanoyl, n-C14:0) + Phosphate  (cytosol)

49. Diacylglycerol kinase (n-C14:0)
   1,2-Diacyl-sn-glycerol (ditetradecanoyl, n-C14:0) + ATP -> ADP + H+ + 1,2-ditetradecanoyl-sn-glycerol 3-phosphate  (cytosol)
   Genes: UYK_RS0101700 [WP_009455362_1]

50. Glycerol-3-phosphate acyltransferase (C16:0), EC 2.3.1.15
   Glycerol 3-phosphate + Palmitoyl-ACP (n-C16:0ACP) -> 1-hexadecanoyl-sn-glycerol 3-phosphate + Acyl carrier protein  (cytosol)
   Genes: plsX [WP_009457182_1] or plsY [WP_009756858_1]

51. 1-hexadecanoyl-sn-glycerol 3-phosphate O-acyltransferase (n-C16:0), EC 2.3.1.51
   1-hexadecanoyl-sn-glycerol 3-phosphate + Palmitoyl-ACP (n-C16:0ACP) -> Acyl carrier protein + 1,2-dihexadecanoyl-sn-glycerol 3-phosphate  (cytosol)
   Genes: UYK_RS0113980 [WP_009457177_1] or UYK_RS0113920 [WP_009457187_1] or UYK_RS0107370 [WP_016871185_1] or UYK_RS0108975 [WP_083819797_1]

52. Glycerol-3-phosphate acyltransferase (C16:1), EC 2.3.1.15
   Glycerol 3-phosphate + Cis-hexadec-9-enoyl-[acyl-carrier protein] (n-C16:1) -> 1-hexadec-9-enoyl-sn-glycerol 3-phosphate + Acyl carrier protein  (cytosol)
   Genes: plsX [WP_009457182_1] or plsY [WP_009756858_1]

53. 1-hexadec-7-enoyl-sn-glycerol 3-phosphate O-acyltransferase (n-C16:1), EC 2.3.1.51
   1-hexadec-9-enoyl-sn-glycerol 3-phosphate + Cis-hexadec-9-enoyl-[acyl-carrier protein] (n-C16:1) -> Acyl carrier protein + 1,2-dihexadec-9-enoyl-sn-glycerol 3-phosphate  (cytosol)
   Genes: UYK_RS0113980 [WP_009457177_1] or UYK_RS0113920 [WP_009457187_1] or UYK_RS0107370 [WP_016871185_1]

54. Glycerol-3-phosphate acyltransferase (C18:0), EC 2.3.1.15
   Glycerol 3-phosphate + Octadecanoyl-ACP (n-C18:0ACP) -> 1-octadecanoyl-sn-glycerol 3-phosphate + Acyl carrier protein  (cytosol)
   Genes: plsX [WP_009457182_1] or plsY [WP_009756858_1]

55. 1-octadecanoyl-sn-glycerol 3-phosphate O-acyltransferase (n-C18:0), EC 2.3.1.51
   1-octadecanoyl-sn-glycerol 3-phosphate + Octadecanoyl-ACP (n-C18:0ACP) -> Acyl carrier protein + 1,2-dioctadecanoyl-sn-glycerol 3-phosphate  (cytosol)
   Genes: UYK_RS0113980 [WP_009457177_1] or UYK_RS0113920 [WP_009457187_1] or UYK_RS0107370 [WP_016871185_1]

56. CDP-diacylglycerol synthetase (n-C18:0), EC 2.7.7.41
   CTP + H+ + 1,2-dioctadecanoyl-sn-glycerol 3-phosphate -> CDP-1,2-dioctadecanoylglycerol + Diphosphate  (cytosol)
   Genes: UYK_RS0103665 [WP_016870920_1]

57. Phosphatidylglycerol synthase (n-C18:0), EC 2.7.8.5
   CDP-1,2-dioctadecanoylglycerol + Glycerol 3-phosphate -> CMP + H+ + Phosphatidylglycerophosphate (dioctadecanoyl, n-C18:0)  (cytosol)
   Genes: pgsA [WP_009456281_1]

58. Phosphatidylserine syntase (n-C18:0), EC 2.7.8.8
   CDP-1,2-dioctadecanoylglycerol + L-Serine -> CMP + H+ + Phosphatidylserine (dioctadecanoyl, n-C18:0)  (cytosol)

59. Phosphatidylserine decarboxylase (n-C18:0), EC 4.1.1.65
   H+ + Phosphatidylserine (dioctadecanoyl, n-C18:0) -> CO2 + Phosphatidylethanolamine (dioctadecanoyl, n-C18:0)  (cytosol)

60. Glycerol-3-phosphate acyltransferase (C18:1), EC 2.3.1.15
   Glycerol 3-phosphate + Cis-octadec-11-enoyl-[acyl-carrier protein] (n-C18:1) -> 1-octadec-11-enoyl-sn-glycerol 3-phosphate + Acyl carrier protein  (cytosol)
   Genes: plsX [WP_009457182_1] or plsY [WP_009756858_1]

61. 1-octadec-7-enoyl-sn-glycerol 3-phosphate O-acyltransferase (n-C18:1), EC 2.3.1.51
   1-octadec-11-enoyl-sn-glycerol 3-phosphate + Cis-octadec-11-enoyl-[acyl-carrier protein] (n-C18:1) -> Acyl carrier protein + 1,2-dioctadec-11-enoyl-sn-glycerol 3-phosphate  (cytosol)
   Genes: UYK_RS0113980 [WP_009457177_1] or UYK_RS0113920 [WP_009457187_1] or UYK_RS0107370 [WP_016871185_1]

62. Glycerol-3-phosphate dehydrogenase (NAD), EC 1.1.1.94
   Glycerol 3-phosphate + Nicotinamide adenine dinucleotide <-> Dihydroxyacetone phosphate + H+ + Nicotinamide adenine dinucleotide - reduced  (cytosol)
   Genes: UYK_RS0106260 [WP_009458623_1] or lhgO [WP_009459710_1]

63. Lysophospholipase L2 (2-acylglycerophosphoethanolamine, n-C18:0), EC 3.1.1.5
   2-Acyl-sn-glycero-3-phosphoethanolamine (n-C18:0) + H2O -> Sn-Glycero-3-phosphoethanolamine + H+ + Octadecanoate (n-C18:0)  (cytosol)
   Genes: UYK_RS0120515 [WP_009456393_1]

64. Phosphatidate phosphatase (periplasmic, n-C18:1)
   H2O + 1,2-dioctadec-11-enoyl-sn-glycerol 3-phosphate -> 1,2-Diacyl-sn-glycerol (dioctadec-11-enoyl, n-C18:1) + Phosphate  (periplasm)

65. Phosphatidylglycerol phosphate phosphatase (periplasm, n-C16:0), EC 3.1.3.27
   H2O + Phosphatidylglycerophosphate (dihexadecanoyl, n-C16:0) -> Phosphatidylglycerol (dihexadecanoyl, n-C16:0) + Phosphate  (periplasm)

66. Cardiolipin synthase (periplasmic, n-C16:0)
   2 Phosphatidylglycerol (dihexadecanoyl, n-C16:0) <-> Cardiolipin (tetrahexadecanoyl, n-C16:0) + Glycerol  (periplasm)

67. Cardiolipin hydrolase (periplasm, n-C16:0)
   Cardiolipin (tetrahexadecanoyl, n-C16:0) + H2O -> H+ + 1,2-dihexadecanoyl-sn-glycerol 3-phosphate + Phosphatidylglycerol (dihexadecanoyl, n-C16:0)  (periplasm)

68. Phosphatidate phosphatase (periplasmic, n-C16:0), EC 3.1.3.4
   H2O + 1,2-dihexadecanoyl-sn-glycerol 3-phosphate -> 1,2-Diacyl-sn-glycerol (dihexadecanoyl, n-C16:0) + Phosphate  (periplasm)

69. Phospholipase A1 (phosphatidylglycerol, n-C16:0) (periplasm)
   H2O + Phosphatidylglycerol (dihexadecanoyl, n-C16:0) -> 2-Acyl-sn-glycero-3-phosphoglycerol (n-C16:0) + H+ + Hexadecanoate (n-C16:0)  (periplasm)

70. Phospholipase A2 (phosphatidylglycerol, n-C16:0) (periplasm)
   H2O + Phosphatidylglycerol (dihexadecanoyl, n-C16:0) -> 1-Acyl-sn-glycero-3-phosphoglycerol (n-C16:0) + H+ + Hexadecanoate (n-C16:0)  (periplasm)

71. Lysophospholipase L1 (2-acylglycerophosphoglycerol, n-C16:0) (periplasm)
   1-Acyl-sn-glycero-3-phosphoglycerol (n-C16:0) + H2O -> Glycerophosphoglycerol + H+ + Hexadecanoate (n-C16:0)  (periplasm)
   Genes: UYK_RS0110275 [WP_009459993_1]

72. Cardiolipin synthase (periplasmic, n-C16:1)
   2 Phosphatidylglycerol (dihexadec-9-enoyl, n-C16:1) <-> Cardiolipin (tetrahexadec-9-enoyl, n-C16:1) + Glycerol  (periplasm)

73. Cardiolipin hydrolase (periplasm, n-C16:1)
   Cardiolipin (tetrahexadec-9-enoyl, n-C16:1) + H2O -> H+ + 1,2-dihexadec-9-enoyl-sn-glycerol 3-phosphate + Phosphatidylglycerol (dihexadec-9-enoyl, n-C16:1)  (periplasm)

74. Phosphatidate phosphatase (periplasmic, n-C16:1)
   H2O + 1,2-dihexadec-9-enoyl-sn-glycerol 3-phosphate -> 1,2-Diacyl-sn-glycerol (dihexadec-9-enoyl, n-C16:1) + Phosphate  (periplasm)

75. Phospholipase A2 (phosphatidate, n-C16:1) (periplasm)
   H2O + 1,2-dihexadec-9-enoyl-sn-glycerol 3-phosphate -> 1-hexadec-9-enoyl-sn-glycerol 3-phosphate + H+ + Hexadecenoate (n-C16:1)  (periplasm)

76. Lysophospholipase L1 (2-acylglycerophosphotidate, n-C16:1) (periplasm)
   1-hexadec-9-enoyl-sn-glycerol 3-phosphate + H2O -> Glycerol 3-phosphate + H+ + Hexadecenoate (n-C16:1)  (periplasm)
   Genes: UYK_RS0110275 [WP_009459993_1]

77. Phospholipase A1 (phosphatidylglycerol, n-C16:1) (periplasm)
   H2O + Phosphatidylglycerol (dihexadec-9-enoyl, n-C16:1) -> 2-Acyl-sn-glycero-3-phosphoglycerol (n-C16:1) + H+ + Hexadecenoate (n-C16:1)  (periplasm)

78. Phospholipase A2 (phosphatidylglycerol, n-C16:1) (periplasm)
   H2O + Phosphatidylglycerol (dihexadec-9-enoyl, n-C16:1) -> 1-Acyl-sn-glycero-3-phosphoglycerol (n-C16:1) + H+ + Hexadecenoate (n-C16:1)  (periplasm)

79. Lysophospholipase L1 (2-acylglycerophosphoglycerol, n-C16:1) (periplasm)
   1-Acyl-sn-glycero-3-phosphoglycerol (n-C16:1) + H2O -> Glycerophosphoglycerol + H+ + Hexadecenoate (n-C16:1)  (periplasm)
   Genes: UYK_RS0110275 [WP_009459993_1]

80. Phosphatidylglycerol phosphate phosphatase (periplasm, n-C16:1), EC 3.1.3.27
   H2O + Phosphatidylglycerophosphate (dihexadec-9-enoyl, n-C16:1) -> Phosphatidylglycerol (dihexadec-9-enoyl, n-C16:1) + Phosphate  (periplasm)

81. Phosphatidylglycerol phosphate phosphatase (periplasm, n-C18:0), EC 3.1.3.27
   H2O + Phosphatidylglycerophosphate (dioctadecanoyl, n-C18:0) -> Phosphatidylglycerol (dioctadecanoyl, n-C18:0) + Phosphate  (periplasm)

82. Phospholipase A1 (phosphatidylglycerol, n-C18:0) (periplasm)
   H2O + Phosphatidylglycerol (dioctadecanoyl, n-C18:0) -> 2-Acyl-sn-glycero-3-phosphoglycerol (n-C18:0) + H+ + Octadecanoate (n-C18:0)  (periplasm)

83. Phospholipase A2 (phosphatidylglycerol, n-C18:0) (periplasm)
   H2O + Phosphatidylglycerol (dioctadecanoyl, n-C18:0) -> 1-Acyl-sn-glycero-3-phosphoglycerol (n-C18:0) + H+ + Octadecanoate (n-C18:0)  (periplasm)

84. Lysophospholipase L1 (2-acylglycerophosphoglycerol, n-C18:0) (periplasm)
   1-Acyl-sn-glycero-3-phosphoglycerol (n-C18:0) + H2O -> Glycerophosphoglycerol + H+ + Octadecanoate (n-C18:0)  (periplasm)
   Genes: UYK_RS0110275 [WP_009459993_1]

85. Phosphatidylglycerol phosphate phosphatase (periplasm, n-C18:1), EC 3.1.3.27
   H2O + Phosphatidylglycerophosphate (dioctadec-11-enoyl, n-C18:1) -> Phosphatidylglycerol (dioctadec-11-enoyl, n-C18:1) + Phosphate  (periplasm)

86. Phospholipase A1 (phosphatidylglycerol, n-C18:1) (periplasm)
   H2O + Phosphatidylglycerol (dioctadec-11-enoyl, n-C18:1) -> 2-Acyl-sn-glycero-3-phosphoglycerol (n-C18:1) + H+ + Octadecenoate (n-C18:1)  (periplasm)

87. Phospholipase A2 (phosphatidylglycerol, n-C18:1) (periplasm)
   H2O + Phosphatidylglycerol (dioctadec-11-enoyl, n-C18:1) -> 1-Acyl-sn-glycero-3-phosphoglycerol (n-C18:1) + H+ + Octadecenoate (n-C18:1)  (periplasm)

88. Lysophospholipase L1 (2-acylglycerophosphoglycerol, n-C18:1) (periplasm)
   1-Acyl-sn-glycero-3-phosphoglycerol (n-C18:1) + H2O -> Glycerophosphoglycerol + H+ + Octadecenoate (n-C18:1)  (periplasm)
   Genes: UYK_RS0110275 [WP_009459993_1]

89. Phospholipase A1 (phosphatidylethanolamine, n-C12:0) (periplasm)
   H2O + Phosphatidylethanolamine (didodecanoyl, n-C12:0) -> 2-Acyl-sn-glycero-3-phosphoethanolamine (n-C12:0) + Dodecanoate (n-C12:0) + H+  (periplasm)

90. Phospholipase A1 (phosphatidylethanolamine, n-C14:0) (periplasm)
   H2O + Phosphatidylethanolamine (ditetradecanoyl, n-C14:0) -> 2-Acyl-sn-glycero-3-phosphoethanolamine (n-C14:0) + H+ + Tetradecanoate (n-C14:0)  (periplasm)

91. Phospholipase A1 (phosphatidylethanolamine, n-C14:1) (periplasm)
   H2O + Phosphatidylethanolamine (ditetradec-7-enoyl, n-C14:1) -> 2-Acyl-sn-glycero-3-phosphoethanolamine (n-C14:1) + H+ + Tetradecenoate (n-C14:1)  (periplasm)

92. Phospholipase A1 (phosphatidylethanolamine, n-C16:0) (periplasm), EC 3.1.1.32
   H2O + Phosphatidylethanolamine (dihexadecanoyl, n-C16:0) -> 2-Acyl-sn-glycero-3-phosphoethanolamine (n-C16:0) + H+ + Hexadecanoate (n-C16:0)  (periplasm)

93. Phospholipase A1 (phosphatidylethanolamine, n-C16:1) (periplasm)
   H2O + Phosphatidylethanolamine (dihexadec-9enoyl, n-C16:1) -> 2-Acyl-sn-glycero-3-phosphoethanolamine (n-C16:1) + H+ + Hexadecenoate (n-C16:1)  (periplasm)

94. Phospholipase A1 (phosphatidylethanolamine, n-C18:0) (periplasm), EC 3.1.1.32
   H2O + Phosphatidylethanolamine (dioctadecanoyl, n-C18:0) -> 2-Acyl-sn-glycero-3-phosphoethanolamine (n-C18:0) + H+ + Octadecanoate (n-C18:0)  (periplasm)

95. Phospholipase A1 (phosphatidylethanolamine, n-C18:1) (periplasm)
   H2O + Phosphatidylethanolamine (dioctadec-11-enoyl, n-C18:1) -> 2-Acyl-sn-glycero-3-phosphoethanolamine (n-C18:1) + H+ + Octadecenoate (n-C18:1)  (periplasm)

96. Phospholipase A1 (phosphatidylglycerol, n-C12:0) (periplasm)
   H2O + Phosphatidylglycerol (didodecanoyl, n-C12:0) -> 2-Acyl-sn-glycero-3-phosphoglycerol (n-C12:0) + Dodecanoate (n-C12:0) + H+  (periplasm)

97. Phospholipase A1 (phosphatidylglycerol, n-C14:0) (periplasm)
   H2O + Phosphatidylglycerol (ditetradecanoyl, n-C14:0) -> 2-Acyl-sn-glycero-3-phosphoglycerol (n-C14:0) + H+ + Tetradecanoate (n-C14:0)  (periplasm)

98. Phospholipase A1 (phosphatidylglycerol, n-C14:1) (periplasm)
   H2O + Phosphatidylglycerol (ditetradec-7-enoyl, n-C14:1) -> 2-Acyl-sn-glycero-3-phosphoglycerol (n-C14:1) + H+ + Tetradecenoate (n-C14:1)  (periplasm)

99. Phospholipase A2 (phosphatidate, n-C12:0) (periplasm), EC 3.1.1.4
   H2O + 1,2-didodecanoyl-sn-glycerol 3-phosphate -> 1-dodecanoyl-sn-glycerol 3-phosphate + Dodecanoate (n-C12:0) + H+  (periplasm)

100. Lysophospholipase L1 (2-acylglycerophosphotidate, n-C12:0) (periplasm), EC 3.1.1.5
   1-dodecanoyl-sn-glycerol 3-phosphate + H2O -> Dodecanoate (n-C12:0) + Glycerol 3-phosphate + H+  (periplasm)
   Genes: UYK_RS0110275 [WP_009459993_1]

101. Phospholipase A2 (phosphatidate, n-C14:0) (periplasm), EC 3.1.1.4
   H2O + 1,2-ditetradecanoyl-sn-glycerol 3-phosphate -> 1-tetradecanoyl-sn-glycerol 3-phosphate + H+ + Tetradecanoate (n-C14:0)  (periplasm)

102. Lysophospholipase L1 (2-acylglycerophosphotidate, n-C14:0) (periplasm), EC 3.1.1.5
   1-tetradecanoyl-sn-glycerol 3-phosphate + H2O -> Glycerol 3-phosphate + H+ + Tetradecanoate (n-C14:0)  (periplasm)
   Genes: UYK_RS0110275 [WP_009459993_1]

Genes: WP_050815573.1, plsX, UYK_RS0113920, UYK_RS0107370, UYK_RS0113980, UYK_RS0108975, UYK_RS0109675, UYK_RS0101700, UYK_RS0103665, plsY, UYK_RS0106260, lhgO, UYK_RS0100515, UYK_RS0110275, UYK_RS0120515, pgsA

Subsystem: Glycerophospholipid metabolism